AMP biosynthesis via salvage pathway in Psychrobacter phenylpyruvicus

Class: Purine metabolism. Proteins placed by automatic annotation (unreviewed entries).

Sub-pathway: AMP from ADP
Step 1 of 1: adenylate kinase (EC 2.7.4.3). Genes: adk (NCTC10526_01577, A0A379LKU0)
  AMP + ATP = 2 ADP [RHEA:12973]
